Organism: Mycoplasma miroungirhinis. Proteins placed by automatic annotation (unreviewed entries).

Sub-pathway: FAD from FMN
Step 1 of 1: FAD synthase (EC 2.7.7.2). Genes: HLA92_00450 (A0A6M4JAA6)
  FMN + ATP + H(+) = FAD + diphosphate [RHEA:17237]

Pathway: FAD biosynthesis (cofactor biosynthesis) in Mycoplasma miroungirhinis.
